ZNF692
Organism: Homo sapiens
Evidence: text mining, prediction, high-throughput screens or automatic expansion of pathway diagrams; not curated as such by hand
Identifier: Q9BU19
Protein name: Zinc finger protein 692

Text-mined or predicted regulation:
Transcription factors without a cited paper, each regulates transcription of ZNF692: CEBPA, CTCF, E2F4, EGR1, ESR1, ETS1, FOS, FOXP1, GATA2, HNF4A, SOX2, STAT1, TFAP2C [PAZAR, DoRothEA confidence D]; MAX [ENCODE-proximal]; RFX5, ZFX, ZHX2 [ReMap, DoRothEA confidence D]